# Lipid metabolism > glycerolipid biosynthesis > phosphatidylethanolamine > mitochondrial phosphatidylserine decarboxylation pathway > membrane juxtaposition-dependent route

Organism: Lactuca sativa
Source: MapMan bin assignment (PLAZA 5.0)

Lipid metabolism > glycerolipid biosynthesis > phosphatidylethanolamine > mitochondrial phosphatidylserine decarboxylation pathway > membrane juxtaposition-dependent route > MICOS complex (6):
Lsat_1_v5_gn_2_36161, Lsat_1_v5_gn_4_56401, Lsat_1_v5_gn_1_25881, Lsat_1_v5_gn_8_119321, Lsat_1_v5_gn_5_40701, Lsat_1_v5_gn_5_119240

Identifier: 5.2.4.3.2
Parent bin: Lipid metabolism > glycerolipid biosynthesis > phosphatidylethanolamine > mitochondrial phosphatidylserine decarboxylation pathway
Child terms with annotated genes: Lipid metabolism > glycerolipid biosynthesis > phosphatidylethanolamine > mitochondrial phosphatidylserine decarboxylation pathway > membrane juxtaposition-dependent route > MICOS complex (6)
